Organism: Campylobacter sputorum subsp. sputorum. Proteins placed by automatic annotation (unreviewed entries).

Other members. Genes: psd (NCTC12475_00505, A0A381DIH4)

Pathway: phosphatidylethanolamine biosynthesis (phospholipid metabolism) in Campylobacter sputorum subsp. sputorum.
